KEGG_ADENOSYLMETHIONINE-8-AMINO-7-OXONONANOATE_AMINOTRANSFERASE
Populus trichocarpa, PlantGSEA

adenosylmethionine-8-amino-7-oxononanoate aminotransferase

Genes (1):
Potri.006G170400
